Butanoate metabolism in Methanosaeta thermophila (strain DSM 6194 / PT)
Subsystem of Path2Models BMID000000140760, a genome-scale metabolic model of Methanosaeta thermophila (strain DSM 6194 / PT). It holds 10 reactions and 16 genes.
The model assigns no subsystems; reactions are grouped by the KEGG pathway of their KEGG reaction, so a group may be only a fragment of its pathway. Arrows are two-way because the pipeline did not curate directions.

reaction | equation | compartment | EC | gene rule | PMID
acetyl-CoA:acetoacetyl-CoA C-acetyltransferase (thioester-hydrolysing, carboxymethyl-forming) | H(+) + CoA + (3S)-3-hydroxy-3-methylglutaryl-CoA(5-) <=> acetoacetyl-CoA(4-) + H2O + acetyl-CoA(4-) | intracellular | 2.3.3.10, 4.1.3.5 | MTHE_RS07255 | -
Acetyl-CoA:acetyl-CoA C-acetyltransferase | CoA + acetoacetyl-CoA(4-) <=> 2 acetyl-CoA(4-) | intracellular | 2.3.1.16, 2.3.1.9 | MTHE_RS07260 | -
pyruvate:ferredoxin 2-oxidoreductase (CoA-acetylating) | H(+) + CO(2) + reduced ferredoxin + acetyl-CoA(4-) <=> CoA + oxidized ferredoxin + pyruvate | intracellular | 1.2.7.-, 1.2.7.1 | MTHE_RS08615 or porA or MTHE_RS08625 or MTHE_RS08630 or MTHE_RS04700 or MetaCyc_GHKI_1697_MONOMER or MetaCyc_GHKI_1698_MONOMER | -
pyruvate:pyruvate acetaldehydetransferase (decarboxylating) | H(+) + 2 pyruvate <=> CO(2) + 2-acetyllactate | intracellular | 2.2.1.6, 4.1.3.18 | MTHE_RS00575 or ilvN or MetaCyc_GHKI_116_MONOMER or MetaCyc_GHKI_115_MONOMER | -
2-Acetolactate carboxy-lyase | H(+) + 2-acetyllactate <=> CO(2) + (R)-acetoin | intracellular | 4.1.1.5 | budA or MetaCyc_GHKI_939_MONOMER | -
Acetyl-CoA:formate C-acetyltransferase | CoA + pyruvate <=> acetyl-CoA(4-) + formate | intracellular | 1.97.1.4, 2.3.1.54 | MTHE_RS04700 or MTHE_RS08615 or porA or MTHE_RS08625 or MTHE_RS08630 | -
Butanoyl-CoA:acetate CoA-transferase | acetyl-CoA(4-) + butyrate <=> butanoyl-CoA + acetate | intracellular | 2.8.3.8 | MetaCyc_GHKI_635_MONOMER | -
(3R)-3-Hydroxybutanoyl-CoA hydro-lyase | H2O + crotonoyl-CoA(4-) <=> (R)-3-hydroxybutanoyl-CoA(4-) | intracellular | 1.1.1.36, 4.2.1.55 | - | -
R03544 | H(+) + NADH(2-) + butanal <=> butan-1-ol + NAD(+) | intracellular | 1.1.1.- | - | -
R03545 | H(+) + butanal + NADPH <=> butan-1-ol + NADP(+) | intracellular | 1.1.1.- | - | -

Genes: MTHE_RS08615, porA, MTHE_RS08625, MTHE_RS08630, MTHE_RS04700, MetaCyc_GHKI_1697_MONOMER, MetaCyc_GHKI_1698_MONOMER, MTHE_RS07260, MTHE_RS07255, MTHE_RS00575, ilvN, MetaCyc_GHKI_116_MONOMER, MetaCyc_GHKI_115_MONOMER, budA, MetaCyc_GHKI_939_MONOMER, MetaCyc_GHKI_635_MONOMER